L-tryptophan biosynthesis in Bacillus velezensis FZB42

Class: Amino-acid biosynthesis. Proteins placed by automatic annotation (unreviewed entries).

Sub-pathway: L-tryptophan from chorismate
Step 1 of 5: anthranilate synthase (EC 4.1.3.27). Genes: trpE (RBAM_020840, A7Z620)
  chorismate + L-glutamine = anthranilate + pyruvate + L-glutamate + H(+) [RHEA:21732]
